Phagosome - Paracoccidioides brasiliensis
KEGG pathway pbn04145
Organism: Paracoccidioides brasiliensis (Eukaryotes > Fungi > Ascomycetes > Eurotiomycetes)
The steps and any description are KEGG's general ones. This genome's genes are matched to them by orthology.
Class: Cellular Processes > Transport and catabolism

[Interactions and regulation (reference wiring, genes placed by orthology)]
PADG_03040 [RAB5C]/PADG_00937 [RAB5C] binds PADG_07335 [PIK3C3].
The complex of PADG_05568 [DYNC1H]/PADG_02469 [DYNC1I]/PADG_07316 [DYNC1LI] + PADG_05608 [RAB7A] binds the complex of PADG_00128 [TUBA]/PADG_08413 [TUBA] + PADG_02900 [TUBB].
PADG_00128 [TUBA]/PADG_08413 [TUBA] binds PADG_02900 [TUBB].

[Genes]
PADG_04764: SNAP receptor SEC22 [K08517]
PADG_03040: GTP-binding protein ypt5 [K07889]
PADG_00937: uncharacterized protein [K07889]
PADG_07335: phosphatidylinositol 3-kinase VPS34 [K00914; EC 2.7.1.137]
PADG_03564: ESCRT-0 subunit protein VPS27 [K12182]
PADG_11981: V-type proton ATPase catalytic subunit A [K02145; EC 7.1.2.2]
PADG_06956: V-type proton ATPase subunit B [K02147]
PADG_02912: H(+)-transporting V1 sector ATPase subunit C [K02148]
PADG_05586: V-type proton ATPase subunit D [K02149]
PADG_07964: H(+)-transporting V1 sector ATPase subunit E [K02150]
PADG_03175: V-type proton ATPase subunit F [K02151]
PADG_01703: H(+)-transporting V0 sector ATPase subunit a [K02154]
PADG_06843: V-type proton ATPase subunit D [K02146]
PADG_01933: H(+)-transporting V1 sector ATPase subunit H [K02144]
PADG_07325: V-type ATPase, C subunit [K02155]
PADG_04596: V-type proton ATPase proteolipid subunit [K02155]
PADG_03391: V-type ATPase, C subunit [K03661]
PADG_05608: Rab family GTPase YPT7 [K07897; EC 3.6.5.2]
PADG_05568: dynein heavy chain, cytoplasmic [K10413]
PADG_02469: uncharacterized protein [K10415]
PADG_07316: uncharacterized protein [K10416]
PADG_00128: tubulin alpha-2 chain [K07374]
PADG_08413: tubulin alpha-1 chain [K07374]
PADG_02900: tubulin beta chain [K07375]
PADG_01277: 1-phosphatidylinositol-3-phosphate 5-kinase [K00921; EC 2.7.1.150]
PADG_00481: uncharacterized protein [K10089]
PADG_05828: protein transporter SEC61 subunit alpha [K10956]
PADG_03898: uncharacterized protein [K09481]
PADG_03319: protein translocase SEC61 complex gamma subunit, archaeal and eukaryotic [K07342]
PADG_01565: calnexin [K08054]
PADG_06026: uncharacterized protein [K21421; EC 1.-.-.-]
PADG_06099: uncharacterized protein [K04392]
